One subsystem of EMBL GEMs Ornithinimicrobium pekingense DSM 21552, a genome-scale metabolic model of Ornithinimicrobium pekingense DSM 21552: 9 reactions and 13 genes.
The model file names no subsystems; reactions are grouped by the subsystem or pathway that their identifiers have in BiGG, VMH, KEGG or MetaCyc, so a group may be only a fragment of its pathway.

1. Oxoglutarate dehydrogenase (dihydrolipoamide S-succinyltransferase), EC 2.3.1.61
   CoA + S Succinyldihydrolipoamide => Succinyl-CoA + Dihydrolipoamide  (cytosol)
   Genes: WP_022921450.1

2. Succinyl-CoA synthetase (ADP-forming), EC 6.2.1.5
   ATP + CoA + Succinate <=> ADP + Phosphate + Succinyl-CoA  (cytosol)
   Genes: WP_022920343.1 and WP_022920344.1

3. Fumarase, EC 4.2.1.2
   Fumarate + H2O <=> L-Malate  (cytosol)
   Genes: WP_022920726.1

4. Malate dehydrogenase, EC 1.1.1.37
   L-Malate + NAD+ <=> H+ + NADH + Oxaloacetate  (cytosol)
   Genes: WP_022920001.1 or WP_022920351.1

5. Citrate synthase, EC 2.3.3.3
   Acetyl-CoA + H2O + Oxaloacetate => Citrate + CoA + H+  (cytosol)
   Genes: WP_022920266.1 or WP_022922851.1 or WP_022922852.1

6. Aconitase, EC 4.2.1.3
   Citrate <=> Isocitrate  (cytosol)
   Genes: WP_022921295.1

7. Isocitrate dehydrogenase (NADP), EC 1.1.1.42
   Isocitrate + NADP+ <=> 2-Oxoglutarate + CO2 + NADPH  (cytosol)
   Genes: WP_022920252.1

8. 2 oxoglutarate decarboxylase, EC 4.1.1.71
   2-Oxoglutarate + H+ => CO2 + Succinic semialdehyde  (cytosol)
   Genes: WP_084617669.1

9. Succinate dehydrogenase, EC 1.3.5.1
   FADH2 + Fumarate => FAD + Succinate  (cytosol)
   Genes: WP_051145434.1

Subsystem: Citric Acid Cycle